Organism: Reichenbachiella BKB1-1, genome GCF_025502585.1 (Bacteroidota); 17 of 23 orthologous groups of one pathway present.

- AroGA, 3-deoxy-D-arabino-heptulosonate 7-phosphate (DAHP) synthase (COG2876; EC 2.5.1.54): N6H18_RS14785 (WP_262309053.1, 369 aa)
  D-erythrose 4-phosphate + phosphoenolpyruvate + H2O = 7-phospho-2-dehydro-3-deoxy-D-arabino-heptonate + phosphate
- AroB, 3-dehydroquinate synthetase (COG0337; EC 4.2.3.4): N6H18_RS10580 (WP_262308244.1, 348 aa)
  7-phospho-2-dehydro-3-deoxy-D-arabino-heptonate = 3-dehydroquinate + phosphate
- AroQ, 3-dehydroquinate dehydratase (COG0757; EC 4.2.1.10): N6H18_RS08590 (WP_262311427.1, 139 aa)
  3-dehydroquinate = 3-dehydroshikimate + H2O
- AroE, Shikimate 5-dehydrogenase (COG0169; EC 1.1.1.25): N6H18_RS15815 (WP_262309253.1, 249 aa)
  shikimate + NADP(+) = 3-dehydroshikimate + NADPH + H(+)
- AroK, Shikimate kinase (COG0703; EC 2.7.1.71): N6H18_RS06745 (WP_262311080.1, 169 aa)
  shikimate + ATP = 3-phosphoshikimate + ADP + H(+)
- AroA, 5-enolpyruvylshikimate-3-phosphate synthase (COG0128; EC 2.5.1.19): N6H18_RS10570 (WP_262308242.1, 409 aa)
  3-phosphoshikimate + phosphoenolpyruvate = 5-O-(1-carboxyvinyl)-3-phosphoshikimate + phosphate
- AroC, Chorismate synthase (COG0082; EC 4.2.3.5): N6H18_RS06570 (WP_262311045.1, 358 aa)
  5-O-(1-carboxyvinyl)-3-phosphoshikimate = chorismate + phosphate
- PheA, Chorismate mutase (COG1605; EC 5.4.99.5): N6H18_RS14785 (WP_262309053.1, 369 aa)
  chorismate = prephenate
- PheA2, Prephenate dehydratase (COG0077; EC 4.2.1.51): N6H18_RS14800 (WP_262309056.1, 281 aa)
  prephenate + H(+) = 3-phenylpyruvate + CO2 + H2O
- TyrA, Prephenate dehydrogenase (COG0287; EC 1.3.1.12): N6H18_RS14790 (WP_262309054.1, 296 aa)
  prephenate + NAD(+) = 3-(4-hydroxyphenyl)pyruvate + CO2 + NADH
- TrpE, Anthranilate/para-aminobenzoate synthases component I (COG0147): N6H18_RS12070 (WP_262308530.1, 322 aa), N6H18_RS16020 (WP_262309294.1, 477 aa)
- PabA, Anthranilate/para-aminobenzoate synthase component II (glutamine amidotransferase) (COG0512): N6H18_RS16015 (WP_262309293.1, 188 aa)
- TrpD, Anthranilate phosphoribosyltransferase glycosyltransferase domain (COG0547; EC 2.4.2.18): N6H18_RS16010 (WP_262309292.1, 331 aa)
  N-(5-phospho-beta-D-ribosyl)anthranilate + diphosphate = 5-phospho-alpha-D-ribose 1-diphosphate + anthranilate
- TrpF, Phosphoribosylanthranilate isomerase (COG0135; EC 5.3.1.24): N6H18_RS14385 (WP_262308975.1, 196 aa), N6H18_RS16000 (WP_262309290.1, 209 aa)
  N-(5-phospho-beta-D-ribosyl)anthranilate = 1-(2-carboxyphenylamino)-1-deoxy-D-ribulose 5-phosphate
- TrpC, Indole-3-glycerol phosphate synthase (COG0134; EC 4.1.1.48): N6H18_RS16005 (WP_262309291.1, 262 aa)
  1-(2-carboxyphenylamino)-1-deoxy-D-ribulose 5-phosphate + H(+) = (1S,2R)-1-C-(indol-3-yl)glycerol 3-phosphate + CO2 + H2O
- TrpA, Tryptophan synthase alpha chain (COG0159; EC 4.2.1.20): N6H18_RS15990 (WP_262309288.1, 257 aa)
  (1S,2R)-1-C-(indol-3-yl)glycerol 3-phosphate + L-serine = D-glyceraldehyde 3-phosphate + L-tryptophan + H2O
- TrpB, Tryptophan synthase beta chain (COG0133; EC 4.2.1.20): N6H18_RS15995 (WP_262309289.1, 393 aa)
  (1S,2R)-1-C-(indol-3-yl)glycerol 3-phosphate + L-serine = D-glyceraldehyde 3-phosphate + L-tryptophan + H2O
Not found in this genome: AroG1 (COG0722), AroG2 (COG3200), AroD (COG0710), AroK2 (COG1685), AroH (COG4401), TrpB2 (COG1350)

Pathway or system: Aromatic amino acid biosynthesis.
